L-arginine biosynthesis in Tripterygium wilfordii

Class: Amino-acid biosynthesis. Proteins placed by automatic annotation (unreviewed entries).

Sub-pathway: N(2)-acetyl-L-ornithine from L-glutamate
Step 1 of 4: amino-acid N-acetyltransferase (EC 2.3.1.1). Genes: HS088_TW08G00503 (A0A7J7DC00)
  L-glutamate + acetyl-CoA = N-acetyl-L-glutamate + CoA + H(+) [RHEA:24292]
Step 1 of 4: amino-acid N-acetyltransferase (EC 2.3.1.1); glutamate N-acetyltransferase (EC 2.3.1.35). Genes: HS088_TW03G01301 (A0A7J7DXH4)
  L-glutamate + acetyl-CoA = N-acetyl-L-glutamate + CoA + H(+) [RHEA:24292]
  N(2)-acetyl-L-ornithine + L-glutamate = N-acetyl-L-glutamate + L-ornithine [RHEA:15349]
Step 3 of 4: N-acetyl-gamma-glutamyl-phosphate reductase (EC 1.2.1.38). Genes: HS088_TW07G01262 (A0A7J7DH19)
  N-acetyl-L-glutamate 5-semialdehyde + phosphate + NADP(+) = N-acetyl-L-glutamyl 5-phosphate + NADPH + H(+) [RHEA:21588]
Step 4 of 4: acetylornithine transaminase (EC 2.6.1.11). Genes: HS088_TW12G00248 (A0A7J7CYA9)
  N(2)-acetyl-L-ornithine + 2-oxoglutarate = N-acetyl-L-glutamate 5-semialdehyde + L-glutamate [RHEA:18049]

Not placed at a step:
Other members. Genes: HS088_TW21G01573 (A0A7J7C5K9), HS088_TW09G00560 (A0A7J7D870)
